A KEGG organism pathway
Organism: Candidatus Profftia lariciata (Prokaryotes > Bacteria > Enterobacteria > Profftia)
Projected from a reference pathway through KEGG orthologs, so not all of it need apply to this organism.

[Reaction sequence 1]
Step 1: Pyruvate + Thiamin diphosphate => 2-(alpha-Hydroxyethyl)thiamine diphosphate. Pyruvate + Thiamin diphosphate <=> 2-(alpha-Hydroxyethyl)thiamine diphosphate + CO2 (R00014, EC 1.2.4.1). Catalysed by pyruvate dehydrogenase E1 component: aceE (GII40_00155).
Step 2: 2-(alpha-Hydroxyethyl)thiamine diphosphate + Enzyme N6-(lipoyl)lysine <=> [Dihydrolipoyllysine-residue acetyltransferase] S-acetyldihydrolipoyllysine + Thiamin diphosphate (R03270, EC 1.2.4.1). Catalysed by pyruvate dehydrogenase E1 component: aceE.
Step 3: [Dihydrolipoyllysine-residue acetyltransferase] S-acetyldihydrolipoyllysine <=> Acetyl-CoA + Enzyme N6-(dihydrolipoyl)lysine. Acetyl-CoA + Enzyme N6-(dihydrolipoyl)lysine <=> CoA + [Dihydrolipoyllysine-residue acetyltransferase] S-acetyldihydrolipoyllysine (R02569, EC 2.3.1.12). Catalysed by pyruvate dehydrogenase E2 component (dihydrolipoyllysine-residue acetyltransferase): GII40_00156.
Alternative to steps 1-3: Pyruvate => Acetyl-CoA. Pyruvate + CoA + NAD+ <=> Acetyl-CoA + CO2 + NADH + H+ (R00209, EC 1.2.1.104). Catalysed by pyruvate dehydrogenase E1 component: aceE; dihydrolipoyl dehydrogenase: lpdA (GII40_00157); pyruvate dehydrogenase E2 component (dihydrolipoyllysine-residue acetyltransferase): GII40_00156.
Step 4: Enzyme N6-(dihydrolipoyl)lysine <=> Enzyme N6-(lipoyl)lysine. Enzyme N6-(dihydrolipoyl)lysine + NAD+ <=> Enzyme N6-(lipoyl)lysine + NADH + H+ (R07618, EC 1.8.1.4). Catalysed by dihydrolipoyl dehydrogenase: lpdA.

[Reaction sequence 2]
Step 1: Acetyl-CoA <=> Acetyl phosphate. Acetyl-CoA + Orthophosphate <=> CoA + Acetyl phosphate (R00230, EC 2.3.1.8). Catalysed by phosphate acetyltransferase: pta (GII40_00165).
Step 2: Acetyl phosphate <=> Acetate. ATP + Acetate <=> ADP + Acetyl phosphate (R00315, EC 2.7.2.1). Catalysed by acetate kinase: ackA (GII40_00164).

[Further reactions]
Phosphoenolpyruvate => Pyruvate. ATP + Pyruvate <=> ADP + Phosphoenolpyruvate (R00200, EC 2.7.1.40). Catalysed by pyruvate kinase: pykF (GII40_00528).
Acetyl-CoA => Malonyl-CoA. ATP + Acetyl-CoA + HCO3- <=> ADP + Orthophosphate + Malonyl-CoA (R00742, EC 6.4.1.2). Catalysed by acetyl-CoA carboxylase, biotin carboxylase subunit: accC (GII40_00516); acetyl-CoA carboxylase carboxyl transferase subunit alpha: accA (GII40_00349); acetyl-CoA carboxylase carboxyl transferase subunit beta: accD (GII40_00561); acetyl-CoA carboxylase biotin carboxyl carrier protein: accB (GII40_00515).
Phosphoenolpyruvate => Pyruvate. Nucleoside triphosphate + Pyruvate <=> NDP + Phosphoenolpyruvate (R02320, EC 2.7.1.40). Catalysed by pyruvate kinase: pykF.
(R)-S-Lactoylglutathione => (R)-Lactate. (R)-S-Lactoylglutathione + H2O <=> Glutathione + (R)-Lactate (R01736, EC 3.1.2.6). Catalysed by hydroxyacylglutathione hydrolase: gloB (GII40_00236).

[Compounds on the reference map, across all species]
Pyruvate; Acetyl-CoA; Acetate; Oxaloacetate; Succinate; Formate; Thiamin diphosphate; Phosphoenolpyruvate; Malonyl-CoA; Acetaldehyde; Fumarate; (S)-Malate; (S)-Lactate; Acetyl phosphate; (R)-Lactate; Acetoacetyl-CoA; (S)-Lactaldehyde; Ethanol; Methylglyoxal; (R)-Lactaldehyde; (R)-2-Hydroxybutane-1,2,4-tricarboxylate; (R)-2-Ethylmalate; alpha-Isopropylmalate; Acetylenedicarboxylate; (R)-S-Lactoylglutathione; 2-Hydroxyethylenedicarboxylate; 2-(alpha-Hydroxyethyl)thiamine diphosphate; Acetyl adenylate; 2-Propylmalate; Enzyme N6-(lipoyl)lysine; Enzyme N6-(dihydrolipoyl)lysine; [Dihydrolipoyllysine-residue acetyltransferase] S-acetyldihydrolipoyllysine

This pathway is Pyruvate metabolism - Candidatus Profftia lariciata.
KEGG pathway plar00620
Class: Metabolism > Carbohydrate metabolism

[Modules complete in this genome]
Phosphate acetyltransferase-acetate kinase pathway, acetyl-CoA => acetate (M00579)
Pyruvate oxidation, pyruvate => acetyl-CoA (M00307)

[Related pathways]
Glycolysis / Gluconeogenesis; Citrate cycle (TCA cycle); Fatty acid biosynthesis; Alanine, aspartate and glutamate metabolism; Glycine, serine and threonine metabolism; Lysine biosynthesis; Glyoxylate and dicarboxylate metabolism; Propanoate metabolism; Nicotinate and nicotinamide metabolism
